MapMan bin: Protein translocation > nucleus > nucleocytoplasmic transport > Ran-activation accessory protein (RanBP1)
Species: Malus domestica
Database: MapMan bin assignment (PLAZA 5.0)
Identifier: 23.5.1.5
Parent bin: Protein translocation > nucleus > nucleocytoplasmic transport

Genes assigned to this bin (2):
- MD11G1069900
- MD03G1065200
